# Protein biosynthesis > ribosome biogenesis > small ribosomal subunit (SSU) > SSU proteome > component RPS27

Organism: Helianthus annuus
Source: MapMan bin assignment (PLAZA 5.0)

Genes assigned to this bin (4):
- HanXRQChr06g0175431
- HanXRQChr08g0210461
- HanXRQChr12g0362521
- HanXRQChr17g0540551

Identifier: 17.1.3.1.28
Parent bin: Protein biosynthesis > ribosome biogenesis > small ribosomal subunit (SSU) > SSU proteome
